Organism: Rhodobacter viridis. Proteins placed by automatic annotation (unreviewed entries).

Sub-pathway: S-methyl-5-thio-alpha-D-ribose 1-phosphate from S-methyl-5'-thioadenosine (phosphorylase route)
Step 1 of 1: S-methyl-5'-thioadenosine phosphorylase (EC 2.4.2.28). Genes: mtnP (C8J30_11541, A0A318U069)
  S-methyl-5'-thioadenosine + phosphate = 5-(methylsulfanyl)-alpha-D-ribose 1-phosphate + adenine [RHEA:11852]

Sub-pathway: L-methionine from S-methyl-5-thio-alpha-D-ribose 1-phosphate
Step 1 of 6: S-methyl-5-thioribose-1-phosphate isomerase (EC 5.3.1.23). Genes: mtnA (C8J30_107136, A0A318UC17)
  5-(methylsulfanyl)-alpha-D-ribose 1-phosphate = 5-(methylsulfanyl)-D-ribulose 1-phosphate [RHEA:19989]
  5-deoxy-alpha-D-ribose 1-phosphate = 5-deoxy-D-ribulose 1-phosphate [RHEA:61296]

Pathway: L-methionine biosynthesis via salvage pathway (amino-acid biosynthesis) in Rhodobacter viridis.
